# PIP4K2B
Organism: Homo sapiens
Evidence: text mining, prediction, high-throughput screens or automatic expansion of pathway diagrams; not curated as such by hand
Identifier: P78356
Protein name: Phosphatidylinositol 5-phosphate 4-kinase type-2 beta

Text-mined or predicted regulation:
Signalling regulators without a cited paper, each acts on PIP4K2B: MAP2K6 [Reactome]
Transcription factors without a cited paper, each regulates transcription of PIP4K2B: CEBPA, E2F4, ESR1, ETS1, HNF4A [PAZAR, DoRothEA confidence D]; CTCF [ARACNe-GTEx, PAZAR, DoRothEA confidence D]; EP300 [ENCODE-proximal]; FOXP2, SREBF1 [ReMap, DoRothEA confidence D]
Phosphorylation at Ser326 by MAP2K6 [Reactome]